Tyrosine metabolism - Tatumella sp. TA1
KEGG pathway tatu00350
Organism: Tatumella sp. TA1 (Prokaryotes > Bacteria > Enterobacteria > Tatumella)
Projected from a reference pathway through KEGG orthologs, so not all of it need apply to this organism.
Only part of this genome's gene assignments is listed here.
Class: Metabolism > Amino acid metabolism

Reactions
* L-Tyrosine <=> 3-(4-Hydroxyphenyl)pyruvate. L-Tyrosine + 2-Oxoglutarate <=> 3-(4-Hydroxyphenyl)pyruvate + L-Glutamate (R00734, EC 2.6.1.1). Catalysed by aspartate aminotransferase: EFZ10_05180.
* 3,4-Dihydroxyphenylethyleneglycol <=> 3,4-Dihydroxymandelaldehyde. 3,4-Dihydroxyphenylethyleneglycol + NAD+ <=> 3,4-Dihydroxymandelaldehyde + NADH + H+ (R04880, EC 1.1.1.1). Catalysed by alcohol dehydrogenase, propanol-preferring: adhP (EFZ10_03670).
